Benzoate degradation - Xenorhabdus sp. TH1
KEGG pathway xet00362
Organism: Xenorhabdus sp. TH1 (Prokaryotes > Bacteria > Enterobacteria > Xenorhabdus)
Genes are placed on KEGG's reference pathway by orthology. The organism may not use every step.
Only part of this genome's gene assignments is listed here.
Class: Metabolism > Xenobiotics biodegradation and metabolism

Reactions
  Cyclohexane-1-carboxylate => trans-4-Hydroxycyclohexanecarboxylate. Cyclohexane-1-carboxylate + 2 Reduced ferredoxin + Oxygen + 2 H+ <=> trans-4-Hydroxycyclohexanecarboxylate + 2 Oxidized ferredoxin + H2O (R13327, EC 1.14.15.40). Catalysed by ferredoxin, 2Fe-2S: fdx (WDV74_04790).
  2-Hydroxymuconate <=> gamma-Oxalocrotonate (R03966, EC 5.3.2.6). Catalysed by 4-oxalocrotonate tautomerase: WDV74_00985.
  3-Oxoadipyl-CoA => Succinyl-CoA + Acetyl-CoA. Succinyl-CoA + Acetyl-CoA <=> CoA + 3-Oxoadipyl-CoA (R00829, EC 2.3.1.16). Catalysed by acetyl-CoA acyltransferase: fadA (WDV74_03130), fadI (WDV74_05125).
  4-Hydroxybenzoyl-CoA => 4-Hydroxybenzoate. 4-Hydroxybenzoyl-CoA + H2O <=> 4-Hydroxybenzoate + CoA (R01301, EC 3.1.2.23). Catalysed by 4-hydroxybenzoyl-CoA thioesterase: WDV74_14350.
  3-Hydroxypimeloyl-CoA => 3-Oxopimeloyl-CoA. 3-Hydroxypimeloyl-CoA + NAD+ <=> 3-Oxopimeloyl-CoA + NADH + H+ (R05305, EC 1.1.1.35). Catalysed by 3-hydroxyacyl-CoA dehydrogenase / enoyl-CoA hydratase / 3-hydroxybutyryl-CoA epimerase: fadJ (WDV74_05130); 3-hydroxyacyl-CoA dehydrogenase / enoyl-CoA hydratase / 3-hydroxybutyryl-CoA epimerase / enoyl-CoA isomerase: fadB (WDV74_03135).
  3-Oxopimeloyl-CoA => Glutaryl-CoA. 3-Oxopimeloyl-CoA + CoA <=> Glutaryl-CoA + Acetyl-CoA (R05586, EC 2.3.1.16). Catalysed by acetyl-CoA acyltransferase: fadA, fadI.
  Crotonoyl-CoA => (S)-3-Hydroxybutanoyl-CoA. (S)-3-Hydroxybutanoyl-CoA <=> Crotonoyl-CoA + H2O (R03026, EC 4.2.1.17). Catalysed by enoyl-CoA hydratase: paaF (WDV74_00495); 3-hydroxyacyl-CoA dehydrogenase / enoyl-CoA hydratase / 3-hydroxybutyryl-CoA epimerase: fadJ; 3-hydroxyacyl-CoA dehydrogenase / enoyl-CoA hydratase / 3-hydroxybutyryl-CoA epimerase / enoyl-CoA isomerase: fadB.
  Acetoacetyl-CoA => Acetyl-CoA. 2 Acetyl-CoA <=> CoA + Acetoacetyl-CoA (R00238, EC 2.3.1.16). Catalysed by acetyl-CoA acyltransferase: fadA, fadI.
